Organism: Pisum sativum
Source: MapMan bin assignment (PLAZA 5.0)

Genes assigned to this bin (1):
- Psat5g022480

MapMan bin: Protein biosynthesis > translation initiation > Pre-Initiation Complex (PIC) module > eIF3 mRNA-to-PIC binding complex > component eIF3l
Identifier: 17.4.1.3.12
Parent bin: Protein biosynthesis > translation initiation > Pre-Initiation Complex (PIC) module > eIF3 mRNA-to-PIC binding complex
